Organism: Beta vulgaris subsp. vulgaris
Source: MapMan bin assignment (MapMan store resource 534)

Genes assigned to this bin (1):
- bv3_054990_xgas

MapMan bin: Photosynthesis > photophosphorylation > photosystem II > assembly > assembly factor (HCF106)
Identifier: 1.1.1.3.4
Parent bin: Photosynthesis > photophosphorylation > photosystem II > assembly
